# Polyketide sugar unit biosynthesis - Nocardiopsis akebiae
KEGG pathway nake00523
Organism: Nocardiopsis akebiae (Prokaryotes > Bacteria > Actinomycetota > Nocardiopsis)
Projected from a reference pathway through KEGG orthologs, so not all of it need apply to this organism.
Class: Metabolism > Metabolism of terpenoids and polyketides

[dTDP-D-forosamine biosynthesis (module M00802, partly present)]
Step 1: dTDP-4-oxo-6-deoxy-D-glucose => dTDP-3,4-dioxo-2,6-dideoxy-D-glucose. dTDP-4-oxo-6-deoxy-D-glucose <=> dTDP-3,4-dioxo-2,6-dideoxy-D-glucose + H2O (R05518, EC 4.2.1.159). Catalysed by dTDP-4-dehydro-6-deoxy-alpha-D-glucopyranose 2,3-dehydratase: KGD83_01615.
Step 2: dTDP-3,4-dioxo-2,6-dideoxy-D-glucose => dTDP-4-oxo-2,6-dideoxy-D-glucose. dTDP-3,4-dioxo-2,6-dideoxy-D-glucose + NADPH + H+ <=> dTDP-4-oxo-2,6-dideoxy-D-glucose + NADP+ (R05526, EC 1.1.1.384). Catalysed by dTDP-3,4-didehydro-2,6-dideoxy-alpha-D-glucose 3-reductase: KGD83_01665.
Step 3: dTDP-4-oxo-2,6-dideoxy-D-glucose => dTDP-4-oxo-2,3,6-trideoxy-D-glucose. dTDP-4-oxo-2,6-dideoxy-D-glucose + Reduced ferredoxin + H+ <=> dTDP-4-oxo-2,3,6-trideoxy-D-glucose + H2O + Oxidized ferredoxin (R08930, EC 4.2.1.164). Catalysed by dTDP-4-dehydro-2,6-dideoxy-D-glucose 3-dehydratase: rfbH (KGD83_01670).
Step 4: dTDP-4-oxo-2,3,6-trideoxy-D-glucose => dTDP-4-amino-2,3,4,6-tetradeoxy-D-glucose. Reaction R08931. No gene is listed for this step.
Step 5: dTDP-4-amino-2,3,4,6-tetradeoxy-D-glucose => dTDP-D-forosamine. Reaction R08932. No gene is listed for this step.

[dTDP-D-desosamine biosynthesis (module M00797, partly present)]
Step 1: dTDP-4-oxo-6-deoxy-D-glucose => dTDP-4-amino-4,6-dideoxy-D-glucose. Reaction R02773. No gene is listed for this step.
Step 2: dTDP-4-amino-4,6-dideoxy-D-glucose => dTDP-3-oxo-4,6-dideoxy-D-glucose. Reaction R08583. No gene is listed for this step.
Step 3: dTDP-3-oxo-4,6-dideoxy-D-glucose => dTDP-3-amino-3,4,6-trideoxy-D-glucose. dTDP-3-oxo-4,6-dideoxy-D-glucose + L-Glutamate <=> dTDP-3-amino-3,4,6-trideoxy-D-glucose + 2-Oxoglutarate (R06426, EC 2.6.1.106). Catalysed by dTDP-3-amino-2,3,6-trideoxy-4-keto-D-glucose/dTDP-3-amino-3,4,6-trideoxy-alpha-D-glucose/dTDP-2,6-dideoxy-D-kanosamine transaminase: KGD83_01610.
Step 4: dTDP-3-amino-3,4,6-trideoxy-D-glucose => dTDP-D-desosamine. dTDP-3-amino-3,4,6-trideoxy-D-glucose + 2 S-Adenosyl-L-methionine <=> dTDP-D-desosamine + 2 S-Adenosyl-L-homocysteine (R06427, EC 2.1.1.234). Catalysed by dTDP-3-amino-3,4,6-trideoxy-alpha-D-glucopyranose N,N-dimethyltransferase: KGD83_01495.

[dTDP-L-Rha biosynthesis, Glc-1P => dTDP-L-Rha (module M00793, partly present)]
Step 1: D-Glucose 1-phosphate => dTDP-glucose. dTTP + D-Glucose 1-phosphate <=> Diphosphate + dTDP-glucose (R02328, EC 2.7.7.24). Catalysed by glucose-1-phosphate thymidylyltransferase: rfbA (KGD83_01530).
Step 2: dTDP-glucose => dTDP-4-oxo-6-deoxy-D-glucose. dTDP-glucose <=> dTDP-4-oxo-6-deoxy-D-glucose + H2O (R06513, EC 4.2.1.46). Catalysed by dTDP-glucose 4,6-dehydratase: KGD83_17960, rfbB (KGD83_01535).
Step 3: dTDP-4-oxo-6-deoxy-D-glucose => dTDP-4-dehydro-beta-L-rhamnose. Reaction R06514. No gene is listed for this step.
Step 4: dTDP-4-dehydro-beta-L-rhamnose => dTDP-L-rhamnose. Reaction R02777. No gene is listed for this step.

[Further reactions]
  dTDP-3,4-dioxo-2,6-dideoxy-D-glucose => dTDP-4-oxo-2,6-dideoxy-D-allose. dTDP-3,4-dioxo-2,6-dideoxy-D-glucose + NADPH + H+ <=> dTDP-4-oxo-2,6-dideoxy-D-allose + NADP+ (R11051, EC 1.1.1.-). Catalysed by NDP-hexose C3-ketoreductase / dTDP-4-oxo-2-deoxy-alpha-D-pentos-2-ene 2,3-reductase: KGD83_01570.
  dTDP-3,4-dioxo-2,6-dideoxy-D-glucose => dTDP-3-amino-2,3,6-trideoxy-4-keto-D-glucose. dTDP-3,4-dioxo-2,6-dideoxy-D-glucose + L-Glutamate <=> dTDP-3-amino-2,3,6-trideoxy-4-keto-D-glucose + 2-Oxoglutarate (R06631, EC 2.6.1.-). Catalysed by dTDP-3-amino-2,3,6-trideoxy-4-keto-D-glucose/dTDP-3-amino-3,4,6-trideoxy-alpha-D-glucose/dTDP-2,6-dideoxy-D-kanosamine transaminase: KGD83_01610.
  dTDP-3-oxo-2,6-dideoxy-D-glucose <=> dTDP-2,6-dideoxy-D-kanosamine (R08928). Catalysed by dTDP-3-amino-2,3,6-trideoxy-4-keto-D-glucose/dTDP-3-amino-3,4,6-trideoxy-alpha-D-glucose/dTDP-2,6-dideoxy-D-kanosamine transaminase: KGD83_01610.
  dTDP-glucose => dTDP-D-glucuronate. dTDP-glucose + 2 NAD+ + H2O <=> dTDP-D-glucuronate + 2 NADH + 2 H+ (R11471, EC 1.1.1.-). Catalysed by dTDP-alpha-D-glucose dehydrogenase: KGD83_01585.
  dTDP-D-glucuronate => dTDP-4-oxo-alpha-D-xylose. dTDP-D-glucuronate + NAD+ <=> dTDP-4-oxo-alpha-D-xylose + CO2 + NADH + H+ (R11472, EC 1.1.1.-). Catalysed by dTDP-alpha-D-glucuronic acid decarboxylase: KGD83_01590.
  dTDP-4-oxo-2-deoxy-alpha-D-pentos-2-ene => dTDP-4-oxo-2-deoxy-beta-L-xylose. dTDP-4-oxo-2-deoxy-alpha-D-pentos-2-ene + NADPH + H+ <=> dTDP-4-oxo-2-deoxy-beta-L-xylose + NADP+ (R11474, EC 1.1.1.-). Catalysed by NDP-hexose C3-ketoreductase / dTDP-4-oxo-2-deoxy-alpha-D-pentos-2-ene 2,3-reductase: KGD83_01570.
  dTDP-6-deoxy-beta-L-talose <=> dTDP-L-rhamnose (R10279, EC 5.1.3.25). Catalysed by dTDP-L-rhamnose 4-epimerase: KGD83_17305.
